Biotin biosynthesis in Penicillium griseofulvum

Class: Cofactor biosynthesis. Proteins placed by automatic annotation (unreviewed entries).

Other members. Genes: PGRI_069390 (A0A135LNB3), PGRI_069570 (A0A135LNC5)
